Organism: Rattus norvegicus (translated from human by orthology)
Evidence: text mining, prediction, high-throughput screens or automatic expansion of pathway diagrams; not curated as such by hand

Text-mined or predicted regulation:
- Transcription factors without a cited paper, each regulates transcription of [this gene product]: A0A8I5ZMQ8, Egr1, Ets1, Fos, Foxa1, Gata2, Gata3, Hnf4a, Mitf, Tal1 [PAZAR, DoRothEA confidence D]; Bmal1 [ReMap, DoRothEA confidence D]; Max, Mxi1, Myc, Sin3a [ENCODE-proximal]

Target: Scfd2
Identifier: Q5U2R9